# Arachidonic acid metabolism - Pseudoalteromonas rubra
KEGG pathway prr00590
Organism: Pseudoalteromonas rubra (Prokaryotes > Bacteria > other Gammaproteobacteria > Pseudoalteromonas)
Projected from a reference pathway through KEGG orthologs, so not all of it need apply to this organism.
Class: Metabolism > Lipid metabolism

## Reactions
Phosphatidylcholine <=> Arachidonate. Phosphatidylcholine + H2O <=> 1-Acyl-sn-glycero-3-phosphocholine + Arachidonate (R01317, EC 3.1.1.4). Catalysed by phospholipase A1/A2: AT705_10615.
Leukotriene A4 => Leukotriene B4. Leukotriene A4 + H2O <=> Leukotriene B4 (R03057, EC 3.3.2.6). Catalysed by leukotriene-A4 hydrolase: AT705_11350.
